Multi-process regulation > TOR (Target Of Rapamycin) signalling > TORC complex > regulatory component LST8
Gossypium hirsutum, MapMan bin assignment (PLAZA 5.0)

Identifier: 27.10.1.3
Parent bin: Multi-process regulation > TOR (Target Of Rapamycin) signalling > TORC complex

Genes assigned to this bin (2):
- Gohir.D01G186500
- Gohir.A01G196200
